Organism: Isoalcanivorax pacificus W11-5. Proteins placed by automatic annotation (unreviewed entries).

Member: cytochrome-c oxidase (EC 7.1.1.9). Genes: S7S_02460 (A0A0B4XFU6), S7S_14865 (A0A0B4XRI0), S7S_13380 (A0A0B4XRL8)
  4 Fe(II)-[cytochrome c] + O2 + 8 H(+)(in) = 4 Fe(III)-[cytochrome c] + 2 H2O + 4 H(+)(out) [RHEA:11436]
Other members. Genes: S7S_02445 (A0A0B4XIN2)

Pathway: oxidative phosphorylation (energy metabolism) in Isoalcanivorax pacificus W11-5.
